MapMan bin: Protein modification > glycosylation > N-linked glycosylation > oligosaccharyl transferase (OST) complex > component OST3/6
Species: Secale cereale
Database: MapMan bin assignment (PLAZA 5.0)
Identifier: 18.1.1.5.3
Parent bin: Protein modification > glycosylation > N-linked glycosylation > oligosaccharyl transferase (OST) complex

Genes assigned to this bin (1):
- GWHGASIY021218
